Protein homeostasis > proteolysis > serine-type peptidase activities > chloroplast Clp-type protease complex > plant-specific stabilizing component ClpT
Oryza sativa Japonica Group, MapMan bin assignment (MapMan store resource 541)

Identifier: 19.4.2.9.3
Parent bin: Protein homeostasis > proteolysis > serine-type peptidase activities > chloroplast Clp-type protease complex

Genes assigned to this bin (1):
- LOC4332243 (ATP-dependent Clp protease ATP-binding subunit CLPT1, chloroplastic)
